Organism: Lonicera japonica
Source: MapMan bin assignment (PLAZA 5.0)

Genes assigned to this bin (2):
- Lj2A447T56
- Lj4C43T5

MapMan bin: Secondary metabolism > terpenoids > isoprenyl diphosphate biosynthesis > geranyl diphosphate synthase complex > catalytic subunit LSU/IDS11
Identifier: 9.1.3.1.1
Parent bin: Secondary metabolism > terpenoids > isoprenyl diphosphate biosynthesis > geranyl diphosphate synthase complex
